Protein biosynthesis > organelle machinery > plastidial ribosome > small ribosomal subunit proteome > component psRPS15
Chara braunii, MapMan bin assignment (PLAZA 5.0)

Identifier: 17.7.2.2.15
Parent bin: Protein biosynthesis > organelle machinery > plastidial ribosome > small ribosomal subunit proteome

Genes assigned to this bin (1):
- CBR_g28520
